Pantothenate/CoA biosynthesis in Caldithrix abyssi DSM 13497 LF13

Genome GCF_001886815.1 (Other_Bacteria); 7 of 13 orthologous groups present.

- PanB, Ketopantoate hydroxymethyltransferase (COG0413; EC 2.1.2.11): Cabys_RS02155 (WP_006928448.1, 271 aa)
- PanD, Aspartate 1-decarboxylase (COG0853; EC 4.1.1.11): Cabys_RS07745 (WP_006929755.1, 123 aa)
- GadA, Aspartate 1-decarboxylase (COG0076; EC 4.1.1.11): Cabys_RS10860 (WP_006930480.1, 474 aa)
- PanC, Pantothenate synthetase (pantoate--beta-alanine ligase, AMP-forming) (COG0414; EC 6.3.2.1): Cabys_RS02160 (WP_044281802.1, 282 aa)
- CoaBC, Phosphopantothenoylcysteine synthetase (COG0452; EC 4.1.1.36;EC 6.3.2.5): Cabys_RS03665 (WP_006928805.1, 181 aa), Cabys_RS12945 (WP_006926513.1, 353 aa)
- CoaD, Phosphopantetheine adenylyltransferase (COG0669; EC 2.7.7.3): Cabys_RS00095 (WP_006927570.1, 170 aa)
- CoaE, Dephospho-CoA kinase (COG0237; EC 2.7.1.24): Cabys_RS10660 (WP_006930425.1, 218 aa)
Not found in this genome: PanE (COG1893), aPPS (COG1701), CoaA (COG1072), PanK (COG5146), PoK (COG1829), CAB4 (COG1019)
